Pentose phosphate pathway in Salinibacillus kushneri CGMCC 1 3566
Subsystem of EMBL GEMs Salinibacillus kushneri CGMCC 1 3566, a genome-scale metabolic model of Salinibacillus kushneri CGMCC 1 3566. It holds 9 reactions and 11 genes.
The model file names no subsystems; reactions are grouped by the subsystem or pathway that their identifiers have in BiGG, VMH, KEGG or MetaCyc, so a group may be only a fragment of its pathway.

reaction | equation | compartment | EC | gene rule | PMID
EDA: 2-dehydro-3-deoxy-phosphogluconate aldolase | 2-Dehydro-3-deoxy-D-gluconate 6-phosphate => Glyceraldehyde 3-phosphate + Pyruvate | cytosol | 4.1.2.55 | WP_093132680.1 | -
TALA: Transaldolase | Glyceraldehyde 3-phosphate + Sedoheptulose 7-phosphate <=> D-Erythrose 4-phosphate + D-Fructose 6-phosphate | cytosol | 2.2.1.2 | WP_093131488.1 or WP_093133055.1 | -
TKT2: Transketolase | D-Erythrose 4-phosphate + D-Xylulose 5-phosphate <=> D-Fructose 6-phosphate + Glyceraldehyde 3-phosphate | cytosol | 2.2.1.1 | WP_093133752.1 | -
TKT1: Transketolase | Alpha-D-Ribose 5-phosphate + D-Xylulose 5-phosphate <=> Glyceraldehyde 3-phosphate + Sedoheptulose 7-phosphate | cytosol | 2.2.1.1 | WP_093133752.1 | -
G6PDH2r: Glucose 6-phosphate dehydrogenase | D-Glucose 6-phosphate + NADP+ <=> 6-phospho-D-glucono-1,5-lactone + H+ + NADPH | cytosol | 1.1.1.49 | WP_093132850.1 | -
G6PI: Glucose 6 phosphate isomerase | D-Glucose 6-phosphate <=> Beta D glucose 6 phosphate | cytosol | 5.3.1.9 | WP_093130788.1 | -
GND: Phosphogluconate dehydrogenase | 6-Phospho-D-gluconate + NADP+ => CO2 + NADPH + D-Ribulose 5-phosphate | cytosol | 1.1.1.44 | WP_093133727.1 | -
RPE: Ribulose 5-phosphate 3-epimerase | D-Ribulose 5-phosphate <=> D-Xylulose 5-phosphate | cytosol | 5.1.3.1 | WP_093131337.1 or WP_093136395.1 | -
RPI: Ribose-5-phosphate isomerase | Alpha-D-Ribose 5-phosphate <=> D-Ribulose 5-phosphate | cytosol | 5.3.1.6 | WP_093131492.1 or WP_093134629.1 | -